One subsystem of EMBL GEMs Mycobacterium fortuitum CT6, a genome-scale metabolic model of Mycobacterium fortuitum CT6: 8 reactions and 15 genes.
The model file names no subsystems; reactions are grouped by the subsystem or pathway that their identifiers have in BiGG, VMH, KEGG or MetaCyc, so a group may be only a fragment of its pathway.

1. Alanyl aminopeptidase (cys-gly), EC 3.4.13.18
   Cys-Gly + H2O -> L-Cysteine + Glycine  (cytosol)
   Genes: WP_054602613.1 or WP_054602750.1

2. Sulfate adenyltransferase, EC 2.7.7.4
   ATP + GTP + H2O + Sulfate -> Adenosine 5'-phosphosulfate + GDP + Phosphate + Diphosphate  (cytosol)
   Genes: tuf or (cysN and cysD)

3. Adenylyl-sulfate kinase, EC 2.7.1.25
   Adenosine 5'-phosphosulfate + ATP -> ADP + H+ + 3'-Phosphoadenylyl sulfate  (cytosol)
   Genes: cysN and cysD

4. Phosphoadenylyl-sulfate reductase (thioredoxin), EC 1.8.4.8
   3'-Phosphoadenylyl sulfate + Reduced thioredoxin -> 2 H+ + Adenosine 3',5'-bisphosphate + Sulfite + Oxidized thioredoxin  (cytosol)
   Genes: WP_003880867.1 or trxA or OF855_RS19705

5. 3',5'-bisphosphate nucleotidase, EC 3.1.3.7
   H2O + Adenosine 3',5'-bisphosphate -> AMP + Phosphate  (cytosol)
   Genes: OF855_RS17915 or OF855_RS21970

6. Serine O-acetyltransferase, EC 2.3.1.30
   Acetyl-CoA + L-Serine <-> O-Acetyl-L-serine + CoA  (cytosol)
   Genes: OF855_RS14175

7. Cysteine synthase, EC 2.5.1.65
   O-Acetyl-L-serine + Hydrogen sulfide -> Acetate + L-Cysteine + H+  (cytosol)
   Genes: OF855_RS21595 or WP_054602964.1 or WP_054603577.1

8. O-acetyl-L-serine sulfhydrylase, EC 2.5.1.47
   O-Acetyl-L-serine + Thiosulfate -> Acetate + S-Sulfo-L-cysteine  (cytosol)
   Genes: WP_054602926.1

Subsystem: Cysteine Metabolism